Trehalose biosynthesis I

Organism: Vigna radiata
Source: Plant Reactome R-VRA-1119516; GO: trehalose biosynthetic process (GO:0005992)

Inferred computationally, by protein orthology, from the curated rice pathway; names of forms and residue numbers follow that pathway's proteins.

Parent pathway: Carbohydrate metabolism

Steps in order:

Step 1. alpha,alpha-trehalose-phosphate synthase (UDP-forming)
G6P + UDP-Glc → UDP + αα-T6P + H+
Takes place in: cytosol
Enzyme or catalyst: alpha,alpha-trehalose-phosphate synthase (UDP-forming), alpha,alpha-trehalose-phosphate synthase (UDP-forming) activity (EC 2.4.1.15)
Where:
  G6P = alpha-D-glucose 6-phosphate(2-)
  UDP-Glc = UDP-alpha-D-glucose(2-)
  αα-T6P = alpha,alpha-trehalose 6-phosphate
  alpha,alpha-trehalose-phosphate synthase (UDP-forming) = any of LOC106777636, Homologues of trehalose-6-phosphate synthase (LOC_OS05G44210.1), Homologues of trehalose-6-phosphate synthase (LOC_OS09G20990.1), LOC106768805
  Homologues of trehalose-6-phosphate synthase (LOC_OS05G44210.1) = any of LOC106766464, LOC106779555, LOC106756262
  Homologues of trehalose-6-phosphate synthase (LOC_OS09G20990.1) = any of LOC106779910, LOC106762884, LOC106779703
Next: step 2

Step 2. Trehalose-phosphatase
αα-T6P + H2O → alpha,alpha'-trehalose + Pi
Takes place in: cytosol
Enzyme or catalyst: Homologues of trehalose-phosphatase (LOC_Os10g40550), trehalose-phosphatase activity (EC 3.1.3.12)
Where:
  Homologues of trehalose-phosphatase (LOC_Os10g40550) = any of LOC106759685, LOC106756237

Participating genes (10): LOC106756237, LOC106756262, LOC106759685, LOC106762884, LOC106766464, LOC106768805, LOC106777636, LOC106779555, LOC106779703, LOC106779910